Organism: Carpinus fangiana
Source: MapMan bin assignment (PLAZA 5.0)

Genes assigned to this bin (3):
- Cfa010991
- Cfa011127
- Cfa013059

MapMan bin: Amino acid metabolism > degradation > branched-chain amino acid > 3-hydroxyisobutyryl-CoA hydrolase (CHY)
Identifier: 4.2.7.4
Parent bin: Amino acid metabolism > degradation > branched-chain amino acid
